# Phenylalanine, tyrosine and tryptophan biosynthesis - Chanodichthys erythropterus (predatory carp)
KEGG pathway cery00400
Organism: Chanodichthys erythropterus (predatory carp) (Eukaryotes > Animals > Fishes > Cypriniformes)
The steps and any description are KEGG's general ones. This genome's genes are matched to them by orthology.
Class: Metabolism > Amino acid metabolism

[Reactions]
- Phenylpyruvate <=> L-Phenylalanine. L-Phenylalanine + 2-Oxoglutarate <=> Phenylpyruvate + L-Glutamate (R00694, EC 2.6.1.1, 2.6.1.5). Catalysed by tyrosine aminotransferase: tat (137023272); aspartate aminotransferase, cytoplasmic: got1 (137020857), got1l1 (137027271); aspartate aminotransferase, mitochondrial: got2a (137023382), got2b (137031190).
- 3-(4-Hydroxyphenyl)pyruvate <=> L-Tyrosine. L-Tyrosine + 2-Oxoglutarate <=> 3-(4-Hydroxyphenyl)pyruvate + L-Glutamate (R00734, EC 2.6.1.1, 2.6.1.5). Catalysed by tyrosine aminotransferase: tat; aspartate aminotransferase, cytoplasmic: got1, got1l1; aspartate aminotransferase, mitochondrial: got2a, got2b.
- L-Phenylalanine => Phenylpyruvate. L-Phenylalanine + H2O + Oxygen <=> Phenylpyruvate + Ammonia + Hydrogen peroxide (R00689, EC 1.4.3.2). Catalysed by L-amino-acid oxidase: il4i1 (137005054).
- L-Phenylalanine => L-Tyrosine. Tetrahydrobiopterin + L-Phenylalanine + Oxygen <=> Dihydrobiopterin + L-Tyrosine + H2O (R01795, EC 1.14.16.1). Catalysed by phenylalanine-4-hydroxylase: pah (137024433).
- L-Tyrosine => 3-(4-Hydroxyphenyl)pyruvate. L-Tyrosine + H2O + Oxygen <=> 3-(4-Hydroxyphenyl)pyruvate + Ammonia + Hydrogen peroxide (R00729, EC 1.4.3.2). Catalysed by L-amino-acid oxidase: il4i1.
